Tetrahydrofolate interconversion in Nonomuraea jiangxiensis

Class: One-carbon metabolism. Proteins placed by automatic annotation (unreviewed entries).

Member: glycine hydroxymethyltransferase (EC 2.1.2.1). Genes: glyA (SAMN05421869_102234, A0A1G8C9R8), glyA (SAMN05421869_111183, A0A1G8V5T4)
  (6R)-5,10-methylene-5,6,7,8-tetrahydrofolate + glycine + H2O = (6S)-5,6,7,8-tetrahydrofolate + L-serine [RHEA:15481]
Member: methylenetetrahydrofolate reductase (NADH) (EC 1.5.1.54); methylenetetrahydrofolate reductase [NAD(P)H] (EC 1.5.1.20). Genes: SAMN05421869_101628 (A0A1G8A7A9), SAMN05421869_10487 (A0A1G8H7X4)
  (6S)-5-methyl-5,6,7,8-tetrahydrofolate + NAD(+) = (6R)-5,10-methylene-5,6,7,8-tetrahydrofolate + NADH + H(+) [RHEA:19821]
Member: methylenetetrahydrofolate dehydrogenase (NADP(+)) (EC 1.5.1.5); methenyltetrahydrofolate cyclohydrolase (EC 3.5.4.9). Genes: folD (SAMN05421869_103446, A0A1G8FVW8), folD (SAMN05421869_13810, A0A1G9R8Z9)
  (6R)-5,10-methylene-5,6,7,8-tetrahydrofolate + NADP(+) = (6R)-5,10-methenyltetrahydrofolate + NADPH [RHEA:22812]
  (6R)-5,10-methenyltetrahydrofolate + H2O = (6R)-10-formyltetrahydrofolate + H(+) [RHEA:23700]
Other members. Genes: SAMN05421869_110342 (A0A1G8U097)
